Pathway: D-Amino acid metabolism - Methylogaea oryzae
KEGG pathway moz00470
Organism: Methylogaea oryzae (Prokaryotes > Bacteria > other Gammaproteobacteria > Methylogaea)
Projected from a reference pathway through KEGG orthologs, so not all of it need apply to this organism.
Only part of this genome's gene assignments is listed here.
Class: Metabolism > Metabolism of other amino acids

## Reactions
L-Alanine <=> D-Alanine (R00401, EC 5.1.1.1). Catalysed by alanine racemase: alr-2 (MoryE10_25770).
D-Alanine => D-Alanyl-D-alanine. ATP + 2 D-Alanine <=> ADP + Orthophosphate + D-Alanyl-D-alanine (R01150, EC 6.3.2.4). Catalysed by D-alanine-D-alanine ligase: ddlB (MoryE10_28440).
D-Glutamate => UDP-N-acetylmuramoyl-L-alanyl-D-glutamate. ATP + UDP-N-acetylmuramoyl-L-alanine + D-Glutamate <=> ADP + Orthophosphate + UDP-N-acetylmuramoyl-L-alanyl-D-glutamate (R02783, EC 6.3.2.9). Catalysed by UDP-N-acetylmuramoylalanine--D-glutamate ligase: murD (MoryE10_28490).
L-Glutamate <=> D-Glutamate (R00260, EC 5.1.1.3). Catalysed by glutamate racemase: murI (MoryE10_32980).
LL-2,6-Diaminoheptanedioate <=> meso-2,6-Diaminoheptanedioate (R02735, EC 5.1.1.7). Catalysed by diaminopimelate epimerase: dapF (MoryE10_29270).
meso-2,6-Diaminoheptanedioate => L-Lysine. meso-2,6-Diaminoheptanedioate <=> L-Lysine + CO2 (R00451, EC 4.1.1.20). Catalysed by diaminopimelate decarboxylase: lysA (MoryE10_29260).
